Sucrose biosynthesis

Organism: Humulus lupulus var. lupulus
Source: Plant Reactome R-HLP-1119465; GO: sucrose biosynthetic process (GO:0005986)

Inferred computationally, by protein orthology, from the curated rice pathway; names of forms and residue numbers follow that pathway's proteins.

Part of: Carbohydrate metabolism

Steps, following the curated links (steps without a link are placed after those that make their inputs):

1. Phosphoglucomutase
Equation: G6P -> G1P
Takes place in: cytosol
Catalyst: phosphoglucomutase, phosphoglucomutase activity (EC 5.4.2.2)
Where:
  G6P = alpha-D-glucose 6-phosphate(2-)
  G1P = alpha-D-glucose 1-phosphate(2-)
  phosphoglucomutase = any of Homologues of phosphoglucomutase, HUMLU_pri_007148F.g2.t3
  Homologues of phosphoglucomutase = any of HUMLU_pri_010666F.g3.t1, HUMLU_pri_000261F.g14.t5, HUMLU_pri_000279F.g22.t1
Follows, from another pathway: UTP--glucose-1-phosphate uridylyltransferase (in Galactose degradation II)
Followed by: step 2
Leads on, in another pathway, to: UTP--glucose-1-phosphate uridylyltransferase (in Galactose degradation II); alpha-D-glucose 6-phosphate <=> fructose-6-phosphate [cytosol] (in Cytosolic glycolysis); ADP-glucose pyrophosphorylase (AGPase) (in Starch biosynthesis); Glucose-1-phosphate adenylyltransferase (amyloplast) (in Starch biosynthesis)

2. UTP--glucose-1-phosphate uridylyltransferase
Equation: G1P + UTP -> PPi + UDP-Glc
Takes place in: cytosol
Where:
  UDP-Glc = UDP-alpha-D-glucose(2-)

3. Sucrose-phosphate synthase
Equation: UDP-Glc + Fru(6)P -> UDP + sucrose-6-phosphate
Takes place in: cytosol
Catalyst: sucrose-phosphate synthase, sucrose-phosphate synthase activity (EC 2.4.1.14)
Where:
  Fru(6)P = beta-D-fructofuranose 6-phosphate(2-)
  sucrose-6-phosphate = sucrose 6(F)-phosphate
  sucrose-phosphate synthase = any of HUMLU_pri_002366F.g6.t1, Homologues of sucrose-phosphate synthase (LOC_OS08G20660.1)
  Homologues of sucrose-phosphate synthase (LOC_OS08G20660.1) = any of HUMLU_pri_000253F.g21.t1, HUMLU_pri_002459F.g16.t1, HUMLU_pri_004290F.g11.t1
Follows, from another pathway: UTP--glucose-1-phosphate uridylyltransferase (in Galactose degradation II)
Followed by: step 4

4. Sucrose-phosphatase
Equation: H2O + sucrose-6-phosphate -> Pi + Suc
Takes place in: cytosol
Catalyst: Homologues of sucrose-phosphatase (LOC_OS01G27880.1), sucrose-phosphate phosphatase activity (EC 3.1.3.24)
Where:
  Suc = sucrose
  Homologues of sucrose-phosphatase (LOC_OS01G27880.1) = any of HUMLU_pri_000950F.g14.t3, HUMLU_pri_003620F.g25.t2, HUMLU_pri_000297F.g35.t1, HUMLU_pri_000467F.g35.t1

5. Sucrose synthase
Equation: Fru + UDP-Glc -> Suc + UDP
Takes place in: cytosol
Catalyst: Homologues of sucrose synthase (LOC_OS07G42490.1), sucrose synthase activity (EC 2.4.1.13)
Where:
  Fru = D-fructose
  Homologues of sucrose synthase (LOC_OS07G42490.1) = any of HUMLU_pri_002710F.g13.t1, HUMLU_pri_004003F.g11.t1, HUMLU_pri_010724F.g2.t1, HUMLU_pri_006143F.g4.t1, HUMLU_pri_006965F.g7.t1, HUMLU_pri_002808F.g17.t1, HUMLU_pri_006877F.g2.t1, HUMLU_pri_007537F.g9.t1, HUMLU_pri_003374F.g14.t1, HUMLU_pri_000612F.g48.t1
Follows, from another pathway: UDP-glucose 4-epimerase (in Galactose degradation II); UTP--glucose-1-phosphate uridylyltransferase (in Galactose degradation II)
Leads on, in another pathway, to: UTP--glucose-1-phosphate uridylyltransferase (in Galactose degradation II)

Participating genes (22): HUMLU_pri_000253F.g21.t1, HUMLU_pri_000261F.g14.t5, HUMLU_pri_000279F.g22.t1, HUMLU_pri_000297F.g35.t1, HUMLU_pri_000467F.g35.t1, HUMLU_pri_000612F.g48.t1, HUMLU_pri_000950F.g14.t3, HUMLU_pri_002366F.g6.t1, HUMLU_pri_002459F.g16.t1, HUMLU_pri_002710F.g13.t1, HUMLU_pri_002808F.g17.t1, HUMLU_pri_003374F.g14.t1, HUMLU_pri_003620F.g25.t2, HUMLU_pri_004003F.g11.t1, HUMLU_pri_004290F.g11.t1, HUMLU_pri_006143F.g4.t1, HUMLU_pri_006877F.g2.t1, HUMLU_pri_006965F.g7.t1, HUMLU_pri_007148F.g2.t3, HUMLU_pri_007537F.g9.t1, HUMLU_pri_010666F.g3.t1, HUMLU_pri_010724F.g2.t1